Tetrahydrofolate biosynthesis in Salinimonas sediminis

Class: Cofactor biosynthesis. Proteins placed by automatic annotation (unreviewed entries).

Sub-pathway: 2-amino-4-hydroxy-6-hydroxymethyl-7,8-dihydropteridine diphosphate from 7,8-dihydroneopterin triphosphate
Step 3 of 4: dihydroneopterin aldolase (EC 4.1.2.25). Genes: folB (D0Y50_02880, A0A346NIP5)
  7,8-dihydroneopterin = 6-hydroxymethyl-7,8-dihydropterin + glycolaldehyde [RHEA:10540]

Sub-pathway: 7,8-dihydrofolate from 2-amino-4-hydroxy-6-hydroxymethyl-7,8-dihydropteridine diphosphate and 4-aminobenzoate
Step 1 of 2: dihydropteroate synthase (EC 2.5.1.15). Genes: folP (D0Y50_08670, A0A346NLM4)
  (7,8-dihydropterin-6-yl)methyl diphosphate + 4-aminobenzoate = 7,8-dihydropteroate + diphosphate [RHEA:19949]
Step 2 of 2: tetrahydrofolate synthase (EC 6.3.2.17); dihydrofolate synthase (EC 6.3.2.12). Genes: D0Y50_12275 (A0A346NNF0)
  (6S)-5,6,7,8-tetrahydrofolyl-(gamma-L-Glu)(n) + L-glutamate + ATP = (6S)-5,6,7,8-tetrahydrofolyl-(gamma-L-Glu)(n+1) + ADP + phosphate + H(+) [RHEA:10580]
  7,8-dihydropteroate + L-glutamate + ATP = 7,8-dihydrofolate + ADP + phosphate + H(+) [RHEA:23584]
  10-formyltetrahydrofolyl-(gamma-L-Glu)(n) + L-glutamate + ATP = 10-formyltetrahydrofolyl-(gamma-L-Glu)(n+1) + ADP + phosphate + H(+) [RHEA:51904]
  (6R)-5,10-methylenetetrahydrofolyl-(gamma-L-Glu)(n) + L-glutamate + ATP = (6R)-5,10-methylenetetrahydrofolyl-(gamma-L-Glu)(n+1) + ADP + phosphate + H(+) [RHEA:51912]

Sub-pathway: 5,6,7,8-tetrahydrofolate from 7,8-dihydrofolate
Step 1 of 1: dihydrofolate reductase (EC 1.5.1.3). Genes: D0Y50_02340 (A0A346NS59)
  (6S)-5,6,7,8-tetrahydrofolate + NADP(+) = 7,8-dihydrofolate + NADPH + H(+) [RHEA:15009]

Not placed at a step:
Other members. Genes: folK (D0Y50_02885, A0A346NIP6), folK (D0Y50_17330, A0A346NR04)
